Pathway: Streptomycin biosynthesis - Mameliella alba
KEGG pathway malu00521
Organism: Mameliella alba (Prokaryotes > Bacteria > Alphaproteobacteria > Mameliella)
Projected from a reference pathway through KEGG orthologs, so not all of it need apply to this organism.
Class: Metabolism > Biosynthesis of other secondary metabolites

Streptomycin is an aminocyclitol-aminoglycoside antibiotic produced by Streptomyces griseus. Streptomycin consists of aminocyclitol (streptidine), 6-deoxyhexose (streptose), and N-methyl-L-glucosamine moieties, which are formed by independent biosynthetic pathways. All of the moieties are derived from D-glucose. The streptidine moiety is synthesized via myo-inositol, which is then oxidized at C-1 and transaminated to give scyllo-inosamine. After phosphorylation, the compound is transamidinated by arginine. The same procedure is repeated at the C-3 position. The streptose moiety is made from D-glucose via a dTDP-glucose pathway. The exact biosynthetic route for the N-methyl-L-glucosamine moiety is unknown, though the biosynthetic gene cluster have been proposed.

## dTDP-L-Rha biosynthesis, Glc-1P => dTDP-L-Rha (module M00793, complete in this genome)
Step 1: D-Glucose 1-phosphate => dTDP-glucose. dTTP + D-Glucose 1-phosphate <=> Diphosphate + dTDP-glucose (R02328, EC 2.7.7.24). Catalysed by glucose-1-phosphate thymidylyltransferase: rfbA (KU6B_41090).
Step 2: dTDP-glucose => dTDP-4-oxo-6-deoxy-D-glucose. dTDP-glucose <=> dTDP-4-oxo-6-deoxy-D-glucose + H2O (R06513, EC 4.2.1.46). Catalysed by dTDP-glucose 4,6-dehydratase: rfbB (KU6B_41120).
Step 3: dTDP-4-oxo-6-deoxy-D-glucose <=> dTDP-4-dehydro-beta-L-rhamnose (R06514, EC 5.1.3.13). Catalysed by dTDP-4-dehydrorhamnose 3,5-epimerase: rfbC (KU6B_41110).
Step 4: dTDP-4-dehydro-beta-L-rhamnose => dTDP-L-rhamnose. dTDP-L-rhamnose + NADP+ <=> dTDP-4-dehydro-beta-L-rhamnose + NADPH + H+ (R02777, EC 1.1.1.133). Catalysed by dTDP-4-dehydrorhamnose reductase: rmlD_rfbD (KU6B_41130).

## Further reactions
* D-Glucose 1-phosphate <=> D-Glucose 6-phosphate (R08639, EC 5.4.2.2). Catalysed by phosphoglucomutase: pgm (KU6B_51990).
* 1D-myo-Inositol 3-phosphate => myo-Inositol. 1D-myo-Inositol 3-phosphate + H2O <=> myo-Inositol + Orthophosphate (R01187, EC 3.1.3.25). Catalysed by myo-inositol-1(or 4)-monophosphatase: suhB (KU6B_48310), KU6B_43120.
* myo-Inositol => 2,4,6/3,5-Pentahydroxycyclohexanone. myo-Inositol + NAD+ <=> 2,4,6/3,5-Pentahydroxycyclohexanone + NADH + H+ (R01183, EC 1.1.1.18). Catalysed by myo-inositol 2-dehydrogenase / D-chiro-inositol 1-dehydrogenase: KU6B_14690, KU6B_33550.
* D-Glucose => D-Glucose 6-phosphate. ATP + D-Glucose <=> ADP + D-Glucose 6-phosphate (R00299, EC 2.7.1.2). Catalysed by glucokinase: glk (KU6B_30030).

## Compounds on the reference map, across all species
D-Glucose; D-Glucose 6-phosphate; D-Glucose 1-phosphate; myo-Inositol; Streptomycin; dTDP-4-dehydro-beta-L-rhamnose; 2,4,6/3,5-Pentahydroxycyclohexanone; dTDP-glucose; Streptidine 6-phosphate; Streptomycin 6-phosphate; 1-Amino-1-deoxy-scyllo-inositol; Dihydrostreptomycin 6-phosphate; 1-Amino-1-deoxy-scyllo-inositol 4-phosphate; 1-Guanidino-1-deoxy-scyllo-inositol 4-phosphate; 1D-1-Guanidino-3-amino-1,3-dideoxy-scyllo-inositol; dTDP-L-rhamnose; dTDP-L-dihydrostreptose; 1D-myo-Inositol 3-phosphate; 1-Guanidino-1-deoxy-scyllo-inositol; 1D-1-Guanidino-1-deoxy-3-dehydro-scyllo-inositol; O-(1->4)-alpha-L-Dihydrostreptosyl-streptidine 6-phosphate; NDP-N-methyl-L-glucosamine; N1-Amidinostreptamine 6-phosphate; dTDP-4-oxo-6-deoxy-D-glucose

## Modules complete in this genome
* dTDP-L-Rha biosynthesis, Glc-1P => dTDP-L-Rha (M00793)

## Related pathways
* Polyketide sugar unit biosynthesis
